Lysine metabolism in Actinoplanes regularis DSM 43151
Subsystem of EMBL GEMs Actinoplanes regularis DSM 43151, a genome-scale metabolic model of Actinoplanes regularis DSM 43151. It holds 6 reactions and 6 genes.
The model file names no subsystems; reactions are grouped by the subsystem or pathway that their identifiers have in BiGG, VMH, KEGG or MetaCyc, so a group may be only a fragment of its pathway.

reaction | equation | compartment | EC | gene rule | PMID
Lysine oxygenase | L-Lysine + O2 => CO2 + H+ + H2O + 5-Aminopentanamide | cytosol | 1.13.12.2 | WP_089297115.1 | -
APENTAMAH | H2O + 5-Aminopentanamide => 5-Aminopentanoate + Ammonia | cytosol | 3.5.1.30 | WP_089298592.1 | -
5-aminopentanoate:2-oxoglutarate aminotransferase | 2-Oxoglutarate + 5-Aminopentanoate <=> L-Glutamate + 5-Oxopentanoate | cytosol | 2.6.1.48 | WP_089297805.1 | -
Glutarate-semialdehyde:NAD+ oxidoreductase | H2O + NAD+ + 5-Oxopentanoate => 2 H+ + NADH + Glutarate | cytosol | 1.2.1.20 | WP_014447450.1 or WP_089294609.1 | -
Glutaryl-CoA synthetase | ATP + CoA + Glutarate => ADP + Phosphate + Glutaryl-CoA | cytosol | 6.2.1.6 | - | -
Glutaryl-CoA dehydrogenase (citosol) | FAD + H+ + Glutaryl-CoA => Crotonoyl-CoA + CO2 + FADH2 | cytosol | 1.3.99.7 | WP_089290985.1 | -